Organism: Brachypodium distachyon
Source: MapMan bin assignment (PLAZA 5.0)

Genes assigned to this bin (1):
- LOC100828775 (probable ADP-ribosylation factor GTPase-activating protein AGD14)

MapMan bin: Protein biosynthesis > ribosome biogenesis > rRNA biosynthesis > post-transcriptional rRNA modification > methylation > C/D small nucleolar ribonucleoprotein (snoRNP) rRNA methylation complex > auxiliary assembly component NUFIP
Identifier: 17.1.1.2.1.5.5
Parent bin: Protein biosynthesis > ribosome biogenesis > rRNA biosynthesis > post-transcriptional rRNA modification > methylation > C/D small nucleolar ribonucleoprotein (snoRNP) rRNA methylation complex
